GMP biosynthesis in Acinetobacter rongchengensis

Class: Purine metabolism. Proteins placed by automatic annotation (unreviewed entries).

Sub-pathway: GMP from XMP (L-Gln route)
Step 1 of 1: GMP synthase (glutamine-hydrolyzing) (EC 6.3.5.2). Genes: guaA (D7V20_09410, A0A3A8EWZ0)
  XMP + L-glutamine + ATP + H2O = GMP + L-glutamate + AMP + diphosphate + 2 H(+) [RHEA:11680]
